L-tryptophan biosynthesis in Gymnopilus dilepis

Class: Amino-acid biosynthesis. Proteins placed by automatic annotation (unreviewed entries).

Sub-pathway: L-tryptophan from chorismate
Step 4 of 5: indole-3-glycerol-phosphate synthase (EC 4.1.1.48); phosphoribosylanthranilate isomerase (EC 5.3.1.24); anthranilate synthase (EC 4.1.3.27). Genes: CVT26_011390 (A0A409YHG0)
  1-(2-carboxyphenylamino)-1-deoxy-D-ribulose 5-phosphate + H(+) = (1S,2R)-1-C-(indol-3-yl)glycerol 3-phosphate + CO2 + H2O [RHEA:23476]
  N-(5-phospho-beta-D-ribosyl)anthranilate = 1-(2-carboxyphenylamino)-1-deoxy-D-ribulose 5-phosphate [RHEA:21540]
  chorismate + L-glutamine = anthranilate + pyruvate + L-glutamate + H(+) [RHEA:21732]
Step 5 of 5: tryptophan synthase (EC 4.2.1.20). Genes: CVT26_009282 (A0A409YAI2)
  (1S,2R)-1-C-(indol-3-yl)glycerol 3-phosphate + L-serine = D-glyceraldehyde 3-phosphate + L-tryptophan + H2O [RHEA:10532]

Not placed at a step:
Other members. Genes: CVT26_003428 (A0A409VQI1)
